L-alanine degradation via dehydrogenase pathway in Streptomyces actuosus

Class: Amino-acid degradation. Proteins placed by automatic annotation (unreviewed entries).

Sub-pathway: NH(3) and pyruvate from L-alanine
Step 1 of 1: alanine dehydrogenase (EC 1.4.1.1). Genes: ald (DMT42_08000, A0A2U9NYZ4)
  L-alanine + NAD(+) + H2O = pyruvate + NH4(+) + NADH + H(+) [RHEA:18405]
